Type IVB secretion/DNA transfer system in Xanthobacter dioxanivorans YN2

Genome GCF_016807805.1 (Alphaproteobacteria); 3 of 7 orthologous groups present.

- DotC, Type IVB secretion/DNA transfer system protein DotC/TraI (COG6034): EZH22_RS30705 (WP_203196967.1, 395 aa)
- DotG, Type IVB secretion/DNA transfer system protein DotG/IcmE, contains pentapeptide repeats (COG1357): EZH22_RS14085 (WP_203196194.1, 364 aa)
- DotH, Type IVB secretion/DNA transfer system protein DotH/IcmK, contains pentapeptide repeats (COG6038): EZH22_RS30505 (WP_203197073.1, 312 aa)
Not found in this genome: DotD (COG6035), DotE (COG6036), DotF (COG6037), DotN (COG6039)
